Arginine and proline metabolism in unclassified Bacteroidales (metagenomic species pangenome msp_1488)
Subsystem of Gut microbiome atlas model msp_1488, a genome-scale metabolic model of unclassified Bacteroidales (metagenomic species pangenome msp_1488). It holds 10 reactions.
The model file names no subsystems; reactions are grouped by the subsystem or pathway that their identifiers have in BiGG, VMH, KEGG or MetaCyc, so a group may be only a fragment of its pathway.

1. L-Arginine iminohydrolase (rxn00395), EC 3.5.3.6
   H2O + L-Arginine => NH3 + Citrulline  (cytosol)

2. L-Arginine,NADPH:oxygen oxidoreductase (nitric-oxide-forming) (rxn14058), EC 1.14.13.39
   3 NADPH + 4 O2 + 2 L-Arginine + 3 H+ <=> 4 H2O + 3 NADP + 2 Citrulline + 2 NO  (cytosol)

3. L-Arginine carboxy-lyase (rxn00405), EC 4.1.1.19
   L-Arginine + H+ => CO2 + Agmatine  (cytosol)

4. Agmatine amidinohydrolase (rxn00858), EC 3.5.3.11
   H2O + Agmatine => Urea + Putrescine  (cytosol)

5. putrescine:2-oxoglutarate aminotransferase (rxn00856), EC 2.6.1.29, 2.6.1.82
   2-Oxoglutarate + Putrescine <=> L-Glutamate + 4-Aminobutanal  (cytosol)

6. N2-Acetyl-L-ornithine:2-oxoglutarate aminotransferase (rxn01637), EC 2.6.1.11
   2-Oxoglutarate + N-Acetylornithine <=> L-Glutamate + 2-Acetamido-5-oxopentanoate  (cytosol)

7. 4-aminobutanal:NAD+ 1-oxidoreductase (rxn01851), EC 1.2.1.19, 1.2.1.3
   H2O + NAD + 4-Aminobutanal => NADH + 2 H+ + GABA  (cytosol)

8. alpha-Aminobutyryl histidine hydrolase (rxn01464), EC 3.4.13.3
   H2O + Homocarnosine <=> L-Histidine + GABA  (cytosol)

9. Agmatine iminohydrolase (rxn01029), EC 3.5.3.12
   H2O + Agmatine => NH3 + N-Carbamoylputrescine  (cytosol)

10. N-Carbamoylputrescine amidohydrolase (rxn00853), EC 3.5.1.53
   H2O + 2 H+ + N-Carbamoylputrescine => CO2 + NH3 + Putrescine  (cytosol)